Butanoate metabolism - Streptomyces genisteinicus
KEGG pathway sgj00650
Organism: Streptomyces genisteinicus (Prokaryotes > Bacteria > Actinomycetota > Streptomyces)
Genes are placed on KEGG's reference pathway by orthology. The organism may not use every step.
Class: Metabolism > Carbohydrate metabolism

GABA (gamma-Aminobutyrate) shunt (module M00027, complete in this genome):
1. L-Glutamate => 4-Aminobutanoate. L-Glutamate <=> 4-Aminobutanoate + CO2 (R00261, EC 4.1.1.15). Catalysed by glutamate decarboxylase: IAG43_17485.
2. 4-Aminobutanoate <=> Succinate semialdehyde. 4-Aminobutanoate + 2-Oxoglutarate <=> Succinate semialdehyde + L-Glutamate (R01648, EC 2.6.1.19). Catalysed by 4-aminobutyrate aminotransferase: IAG43_27050; 4-aminobutyrate aminotransferase / (S)-3-amino-2-methylpropionate transaminase / 5-aminovalerate transaminase: gabT (IAG43_23400).
3. Succinate semialdehyde => Succinate. Succinate semialdehyde + NAD+ + H2O <=> Succinate + NADH + H+ (R00713, EC 1.2.1.16). Catalysed by succinate-semialdehyde dehydrogenase / glutarate-semialdehyde dehydrogenase: IAG43_19120, IAG43_02720. Alternatively: Succinate semialdehyde + NADP+ + H2O <=> Succinate + NADPH + H+ (R00714, EC 1.2.1.16, 1.2.1.79). Catalysed by succinate-semialdehyde dehydrogenase / glutarate-semialdehyde dehydrogenase: IAG43_19120, IAG43_02720.

Ketone body biosynthesis, acetyl-CoA => acetoacetate/3-hydroxybutyrate/acetone (module M00088, partly present):
1. Acetyl-CoA <=> Acetoacetyl-CoA. 2 Acetyl-CoA <=> CoA + Acetoacetyl-CoA (R00238, EC 2.3.1.9). Catalysed by acetyl-CoA C-acetyltransferase: IAG43_12455, IAG43_18235, IAG43_22035, IAG43_28220, IAG43_29175.
2. Acetoacetyl-CoA + Acetyl-CoA => (S)-3-Hydroxy-3-methylglutaryl-CoA. Reaction R01978. No gene is listed for this step.
3. (S)-3-Hydroxy-3-methylglutaryl-CoA => Acetoacetate + Acetyl-CoA. (S)-3-Hydroxy-3-methylglutaryl-CoA <=> Acetyl-CoA + Acetoacetate (R01360, EC 4.1.3.4). Catalysed by hydroxymethylglutaryl-CoA lyase: IAG43_11095.
4. Acetoacetate <=> (R)-3-Hydroxybutanoate. (R)-3-Hydroxybutanoate + NAD+ <=> Acetoacetate + NADH + H+ (R01361, EC 1.1.1.30). Catalysed by 3-hydroxybutyrate dehydrogenase: IAG43_28175, IAG43_03100.
5. From the product of step 3: Acetoacetate => Acetone. Reaction R01366. No gene is listed for this step.

Further reactions:
  Acetoacetate => Acetoacetyl-CoA. ATP + Acetoacetate + CoA <=> AMP + Diphosphate + Acetoacetyl-CoA (R01357, EC 6.2.1.16). Catalysed by acetoacetyl-CoA synthetase: IAG43_04340.
  Succinate <=> Fumarate. Quinone + Succinate <=> Hydroquinone + Fumarate (R02164, EC 1.3.5.1). Catalysed by succinate dehydrogenase flavoprotein subunit: IAG43_19475, IAG43_20830, IAG43_29905; succinate dehydrogenase iron-sulfur subunit: IAG43_19470, IAG43_20825, IAG43_29910; succinate dehydrogenase cytochrome b subunit: sdhC (IAG43_19485), IAG43_29900; succinate dehydrogenase membrane anchor subunit: IAG43_19480.
  Pyruvate => (S)-2-Acetolactate. (S)-2-Acetolactate + CO2 <=> 2 Pyruvate (R00226, EC 2.2.1.6). Catalysed by acetolactate synthase I/II/III large subunit: IAG43_10955, IAG43_22725, IAG43_30185; acetolactate synthase I/III small subunit: ilvN (IAG43_22730).
  Pyruvate => Acetyl-CoA. 2 Reduced ferredoxin + Acetyl-CoA + CO2 + 2 H+ <=> 2 Oxidized ferredoxin + Pyruvate + CoA (R01196, EC 1.2.7.11). Catalysed by 2-oxoglutarate/2-oxoacid ferredoxin oxidoreductase subunit alpha: IAG43_18475; 2-oxoglutarate/2-oxoacid ferredoxin oxidoreductase subunit beta: IAG43_18470.
  Crotonoyl-CoA <=> (S)-3-Hydroxybutanoyl-CoA. (S)-3-Hydroxybutanoyl-CoA <=> Crotonoyl-CoA + H2O (R03026, EC 4.2.1.17). Catalysed by enoyl-CoA hydratase: IAG43_13465, IAG43_02305; 3-hydroxyacyl-CoA dehydrogenase / enoyl-CoA hydratase / 3-hydroxybutyryl-CoA epimerase: IAG43_28225, IAG43_29180.
  (S)-3-Hydroxybutanoyl-CoA <=> Acetoacetyl-CoA. (S)-3-Hydroxybutanoyl-CoA + NAD+ <=> Acetoacetyl-CoA + NADH + H+ (R01975, EC 1.1.1.35). Catalysed by 3-hydroxyacyl-CoA dehydrogenase / enoyl-CoA hydratase / 3-hydroxybutyryl-CoA epimerase: IAG43_28225, IAG43_29180.
  (S)-3-Hydroxybutanoyl-CoA <=> Acetoacetyl-CoA. (S)-3-Hydroxybutanoyl-CoA + NADP+ <=> Acetoacetyl-CoA + NADPH + H+ (R01976, EC 1.1.1.157). Catalysed by 3-hydroxybutyryl-CoA dehydrogenase: IAG43_16065, IAG43_21965, IAG43_27280, IAG43_33675, IAG43_05285.
  (S)-3-Hydroxybutanoyl-CoA <=> (R)-3-Hydroxybutanoyl-CoA (R03276, EC 5.1.2.3). Catalysed by 3-hydroxyacyl-CoA dehydrogenase / enoyl-CoA hydratase / 3-hydroxybutyryl-CoA epimerase: IAG43_28225, IAG43_29180.
  Crotonoyl-CoA => Butanoyl-CoA. Butanoyl-CoA + NADP+ <=> Crotonoyl-CoA + NADPH + H+ (R09738, EC 1.3.1.86). Catalysed by crotonyl-CoA reductase: ccrA (IAG43_27270).

Other genes on the map:
  IAG43_28165: CoA transferase subunit
  IAG43_28160: CoA transferase subunit

Modules complete in this genome:
  GABA (gamma-Aminobutyrate) shunt (M00027)
